Photosynthesis > photorespiration > glycine decarboxylase complex > dihydrolipoyl dehydrogenase component L-protein
Cucumis sativus L., MapMan bin assignment (PLAZA 5.0)

Identifier: 1.3.4.3
Parent bin: Photosynthesis > photorespiration > glycine decarboxylase complex

Genes assigned to this bin (2):
- CsaV3_6G000070
- CsaV3_3G015360
